# beta-Lactam resistance - Actinobacillus lignieresii
KEGG pathway alig01501
Organism: Actinobacillus lignieresii (Prokaryotes > Bacteria > other Gammaproteobacteria > Actinobacillus)
Genes are placed on KEGG's reference pathway by orthology. The organism may not use every step.
Class: Human Diseases > Drug resistance: antimicrobial

The beta-lactam antibiotics are the most widely used group of antibiotics, which exert their effect by interfering with the structural crosslinking of peptidoglycans in bacterial cell walls. Over the past decades, a rapid increase in the number of beta-lactam-resistant clinical isolates is observed. Bacterial resistance to beta-lactam antibiotics can be achieved by any of the following strategies: producing inactivating enzymes called beta-lactamases, altering the beta-lactam targets of penicillin-binding proteins (PBPs), reducing transport of beta-lactams into the periplasmic space via changes in porins, and using the mechanisms for exclusion of beta-lactams by way of efflux pumps. Resistance may result from intrinsic properties of organisms, through gene mutations, and through plasmid- and transposon-specified genes.

Interactions and regulation (reference wiring, genes placed by orthology)
Key: -> activation, -| inhibition, => induced expression, =| repressed expression, --- binding, -+- dissociation, ..> indirect effect, -/- lost interaction, ... state change.
beta-Lactam antibiotics -| mrcA; penA/pbpA; ftsI; the complex of bepG + mexA
beta-Lactam antibiotics -> ampG (indirect effect)
ampG -> nagZ (indirect effect)
NCTC10568_00950 [acrR] =| mexA; bepG

Genes
ampG (NCTC10568_01614): permease and signal transducer [K08218]
nagZ (NCTC10568_01392): beta-hexosaminidase [K01207; EC 3.2.1.52]
NCTC10568_00950: putative HTH-type transcriptional regulator [K18136]
mexA (NCTC10568_00949): membrane-fusion protein [K03585]
bepG (NCTC10568_00948): acriflavine resistance protein [K18138]
mrcA (NCTC10568_00223): penicillin-binding protein 1A [K05366; EC 2.4.99.28, 3.4.16.4]
penA (NCTC10568_01959): penicillin-binding protein 2 [K05515; EC 3.4.16.4]
pbpA (NCTC10568_01958): penicillin-binding protein 2 [K05515; EC 3.4.16.4]
ftsI (NCTC10568_00014): penicillin-binding protein 3 [K03587; EC 3.4.16.4]
